Organism: Carpinus fangiana
Source: MapMan bin assignment (PLAZA 5.0)

Replication host factor (3):
Cfa000244, Cfa005590, Cfa015112

Replication host factor (1):
Cfa012391

Small GTPase (4):
Cfa025259, Cfa004134, Cfa007800, Cfa004665

MapMan bin: External stimuli response > virus > tobamovirus multiplication
Identifier: 26.11.2
Parent bin: External stimuli response > virus
Child terms with annotated genes: External stimuli response > virus > tobamovirus multiplication > replication host factor (TOM1) (3); External stimuli response > virus > tobamovirus multiplication > replication host factor (TOM2A) (1); External stimuli response > virus > tobamovirus multiplication > small GTPase (ARL8) (4)
